Methylglyoxal degradation in Globicatella sulfidifaciens DSM 15739

Class: Secondary metabolite metabolism. Proteins placed by automatic annotation (unreviewed entries).

Sub-pathway: (R)-lactate from methylglyoxal
Step 2 of 2: hydroxyacylglutathione hydrolase (EC 3.1.2.6). Genes: gloB (SAMN02746011_00979, A0A1T4L7H0)
  an S-(2-hydroxyacyl)glutathione + H2O = a 2-hydroxy carboxylate + glutathione + H(+) [RHEA:21864]
